Organism: Spirosoma foliorum. Proteins placed by automatic annotation (unreviewed entries).

Member: glycerol-3-phosphate dehydrogenase [NAD(P)(+)] (EC 1.1.1.94); glycerol-3-phosphate dehydrogenase (NAD(+)) (EC 1.1.1.8). Genes: gpsA (H3H32_18900, A0A7G5GML2)
  sn-glycerol 3-phosphate + NAD(+) = dihydroxyacetone phosphate + NADH + H(+) [RHEA:11092]
  sn-glycerol 3-phosphate + NADP(+) = dihydroxyacetone phosphate + NADPH + H(+) [RHEA:11096]

Pathway: glycerophospholipid metabolism (membrane lipid metabolism) in Spirosoma foliorum.
